Pathway: alpha-Linolenic acid metabolism - Chryseobacterium oranimense
KEGG pathway cora00592
Organism: Chryseobacterium oranimense (Prokaryotes > Bacteria > Bacteroidota > Chryseobacterium)
The steps and any description are KEGG's general ones. This genome's genes are matched to them by orthology.
Class: Metabolism > Lipid metabolism

## Reactions
3-Oxo-OPC8-CoA => OPC6-CoA. OPC6-CoA + Acetyl-CoA <=> CoA + 3-Oxo-OPC8-CoA (R07891, EC 2.3.1.16). Catalysed by acetyl-CoA acyltransferase: N0B40_06850.
3-Oxo-OPC6-CoA => OPC4-CoA. OPC4-CoA + Acetyl-CoA <=> CoA + 3-Oxo-OPC6-CoA (R07895, EC 2.3.1.16). Catalysed by acetyl-CoA acyltransferase: N0B40_06850.
3-Oxo-OPC4-CoA => (+)-7-Isojasmonic acid CoA. (+)-7-Isojasmonic acid CoA + Acetyl-CoA <=> CoA + 3-Oxo-OPC4-CoA (R07899, EC 2.3.1.16). Catalysed by acetyl-CoA acyltransferase: N0B40_06850.
